FOXO1: predicted functional interactions
Reactome functional interaction network. Organism: Homo sapiens.

- FOXO1 has a predicted functional interaction (classifier score) with CDKN1A (0.93), GSK3B (0.91), HSPA5 (0.89), JUP (0.91), LMNA (0.89), LRPPRC (0.91), NCOA1 (0.89), PIK3R3 (0.88), RARA (0.89), TFEB (0.92), TSC2 (0.95).